A KEGG organism pathway
Organism: Streptomyces castrisilvae (Prokaryotes > Bacteria > Actinomycetota > Streptomyces)
Genes are placed on KEGG's reference pathway by orthology. The organism may not use every step.
Only part of this genome's gene assignments is listed here.

## Reactions
- 3-Oxopalmitoyl-CoA <=> Tetradecanoyl-CoA + Acetyl-CoA. Tetradecanoyl-CoA + Acetyl-CoA <=> CoA + 3-Oxopalmitoyl-CoA (R03991, EC 2.3.1.16). Catalysed by acetyl-CoA acyltransferase: P8A18_08755, P8A18_27440.
- 3-Oxotetradecanoyl-CoA <=> Lauroyl-CoA + Acetyl-CoA. Lauroyl-CoA + Acetyl-CoA <=> CoA + 3-Oxotetradecanoyl-CoA (R03858, EC 2.3.1.16). Catalysed by acetyl-CoA acyltransferase: P8A18_08755, P8A18_27440.
- 3-Oxododecanoyl-CoA <=> Decanoyl-CoA + Acetyl-CoA. Decanoyl-CoA + Acetyl-CoA <=> CoA + 3-Oxododecanoyl-CoA (R04742, EC 2.3.1.16). Catalysed by acetyl-CoA acyltransferase: P8A18_08755, P8A18_27440.
- 3-Oxodecanoyl-CoA <=> Octanoyl-CoA + Acetyl-CoA. Octanoyl-CoA + Acetyl-CoA <=> CoA + 3-Oxodecanoyl-CoA (R03778, EC 2.3.1.16). Catalysed by acetyl-CoA acyltransferase: P8A18_08755, P8A18_27440.
- 3-Oxooctanoyl-CoA <=> Hexanoyl-CoA + Acetyl-CoA. Hexanoyl-CoA + Acetyl-CoA <=> CoA + 3-Oxooctanoyl-CoA (R04747, EC 2.3.1.16). Catalysed by acetyl-CoA acyltransferase: P8A18_08755, P8A18_27440.
- 3-Oxohexanoyl-CoA <=> Butanoyl-CoA + Acetyl-CoA. Acetyl-CoA + Butanoyl-CoA <=> CoA + 3-Oxohexanoyl-CoA (R01177, EC 2.3.1.16). Catalysed by acetyl-CoA acyltransferase: P8A18_08755, P8A18_27440.
- Acetoacetyl-CoA <=> Acetyl-CoA. 2 Acetyl-CoA <=> CoA + Acetoacetyl-CoA (R00238, EC 2.3.1.16). Catalysed by acetyl-CoA acyltransferase: P8A18_08755, P8A18_27440.
- Hexadecanoic acid <=> Palmitoyl-CoA. ATP + Hexadecanoic acid + CoA <=> AMP + Palmitoyl-CoA + Diphosphate (R01280, EC 6.2.1.3). Catalysed by long-chain-fatty-acid---CoA ligase: P8A18_13970.
- Primary alcohol <=> Aldehyde. Primary alcohol + NAD+ <=> Aldehyde + NADH + H+ (R00623, EC 1.1.1.1). Catalysed by alcohol dehydrogenase, propanol-preferring: P8A18_01275.
- Aldehyde <=> Fatty acid. Aldehyde + NAD+ + H2O <=> Fatty acid + NADH + H+ (R00631, EC 1.2.1.3). Catalysed by aldehyde dehydrogenase (NAD+): P8A18_21800.
- Oxidized rubredoxin => Reduced rubredoxin. 2 Reduced rubredoxin + NAD+ + H+ <=> 2 Oxidized rubredoxin + NADH (R02000, EC 1.18.1.3). Catalysed by 3-phenylpropionate/trans-cinnamate dioxygenase ferredoxin reductase component: P8A18_09545.

Name of this pathway: Fatty acid degradation - Streptomyces castrisilvae
KEGG pathway scat00071
Class: Metabolism > Lipid metabolism

## Modules complete in this genome
- beta-Oxidation, acyl-CoA synthesis (M00086)
- beta-Oxidation (M00087)
